A KEGG organism pathway
Organism: Streptomyces glycanivorans (Prokaryotes > Bacteria > Actinomycetota > Streptomyces)
Derived from the reference map by orthology, which does not show that the pathway is active here.
Only part of this genome's gene assignments is listed here.

[Reaction sequence 1 (genes listed for only part of it)]
1) L-Ornithine <=> L-Glutamate 5-semialdehyde. L-Ornithine + 2-Oxoglutarate <=> L-Glutamate 5-semialdehyde + L-Glutamate (R00667, EC 2.6.1.13). Catalysed by ornithine--oxo-acid transaminase: P8A20_03370, rocD (P8A20_13780).
2) L-Glutamate 5-semialdehyde <=> (S)-1-Pyrroline-5-carboxylate. L-Glutamate 5-semialdehyde <=> (S)-1-Pyrroline-5-carboxylate + H2O (R03314). Non-enzymatic.
3) (S)-1-Pyrroline-5-carboxylate <=> L-Proline. L-Proline + NAD+ <=> (S)-1-Pyrroline-5-carboxylate + NADH + H+ (R01248, EC 1.5.1.2). Catalysed by pyrroline-5-carboxylate reductase: proC (P8A20_20080). Alternatively: L-Proline + NADP+ <=> (S)-1-Pyrroline-5-carboxylate + NADPH + H+ (R01251, EC 1.5.1.2). Catalysed by pyrroline-5-carboxylate reductase: proC.
4) L-Proline => (S)-1-Pyrroline-5-carboxylate. Reaction R01253.

[Further reactions]
  N4-Acetylaminobutanal => 4-Acetamidobutanoate. N4-Acetylaminobutanal + NAD+ + H2O <=> 4-Acetamidobutanoate + NADH + H+ (R05050, EC 1.2.1.3). Catalysed by aldehyde dehydrogenase (NAD+): P8A20_20440.
  L-Glutamate => L-Glutamyl 5-phosphate. ATP + L-Glutamate <=> ADP + L-Glutamyl 5-phosphate (R00239, EC 2.7.2.11). Catalysed by glutamate 5-kinase: proB (P8A20_24280).
  L-Glutamate 5-semialdehyde => L-Glutamate. L-Glutamate 5-semialdehyde + NADP+ + H2O <=> L-Glutamate + NADPH + H+ (R13148, EC 1.2.1.88). Catalysed by 1-pyrroline-5-carboxylate dehydrogenase: pruA (P8A20_10560).
  4-Aminobutyraldehyde => 4-Aminobutanoate. 4-Aminobutyraldehyde + NADP+ + H2O <=> 4-Aminobutanoate + NADPH + H+ (R01986, EC 1.2.1.3). Catalysed by aldehyde dehydrogenase (NAD+): P8A20_20440.
  4-Aminobutyraldehyde => 4-Aminobutanoate. 4-Aminobutyraldehyde + NAD+ + H2O <=> 4-Aminobutanoate + NADH + H+ (R02549, EC 1.2.1.3). Catalysed by aldehyde dehydrogenase (NAD+): P8A20_20440.
  Putrescine => N-Acetylputrescine. Acetyl-CoA + Putrescine <=> CoA + N-Acetylputrescine (R01154, EC 2.3.1.57). Catalysed by diamine N-acetyltransferase: P8A20_21025.
  Creatinine => N-Methylhydantoin. Creatinine + H2O <=> N-Methylhydantoin + Ammonia (R02922, EC 3.5.4.21). Catalysed by cytosine/creatinine deaminase: P8A20_14675.
  L-Glutamate 5-semialdehyde => L-Glutamate. L-Glutamate 5-semialdehyde + NAD+ + H2O <=> L-Glutamate + NADH + H+ (R00245, EC 1.2.1.88). Catalysed by 1-pyrroline-5-carboxylate dehydrogenase: pruA.
  (S)-1-Pyrroline-5-carboxylate => L-Glutamate. (S)-1-Pyrroline-5-carboxylate + NAD+ + 2 H2O <=> L-Glutamate + NADH + H+ (R00707, EC 1.2.1.88). Catalysed by 1-pyrroline-5-carboxylate dehydrogenase: pruA.
  L-1-Pyrroline-3-hydroxy-5-carboxylate => Hydroxyproline. Hydroxyproline + NAD+ <=> L-1-Pyrroline-3-hydroxy-5-carboxylate + NADH + H+ (R03291, EC 1.5.1.2). Catalysed by pyrroline-5-carboxylate reductase: proC.
  L-1-Pyrroline-3-hydroxy-5-carboxylate => Hydroxyproline. Hydroxyproline + NADP+ <=> L-1-Pyrroline-3-hydroxy-5-carboxylate + NADPH + H+ (R03293, EC 1.5.1.2). Catalysed by pyrroline-5-carboxylate reductase: proC.
  L-4-Hydroxyglutamate semialdehyde => L-erythro-4-Hydroxyglutamate. L-erythro-4-Hydroxyglutamate + NADH + H+ <=> L-4-Hydroxyglutamate semialdehyde + NAD+ + H2O (R05051, EC 1.2.1.88). Catalysed by 1-pyrroline-5-carboxylate dehydrogenase: pruA.
  L-erythro-4-Hydroxyglutamate => (4R)-4-Hydroxy-2-oxoglutarate. L-erythro-4-Hydroxyglutamate + 2-Oxoglutarate <=> (4R)-4-Hydroxy-2-oxoglutarate + L-Glutamate (R05052, EC 2.6.1.1). Catalysed by aspartate aminotransferase: P8A20_14615, P8A20_28300.
  L-1-Pyrroline-3-hydroxy-5-carboxylate => L-erythro-4-Hydroxyglutamate. L-1-Pyrroline-3-hydroxy-5-carboxylate + NAD+ + 2 H2O <=> L-erythro-4-Hydroxyglutamate + NADH + H+ (R04444, EC 1.2.1.88). Catalysed by 1-pyrroline-5-carboxylate dehydrogenase: pruA.
  L-1-Pyrroline-3-hydroxy-5-carboxylate => L-erythro-4-Hydroxyglutamate. L-1-Pyrroline-3-hydroxy-5-carboxylate + NADP+ + 2 H2O <=> L-erythro-4-Hydroxyglutamate + NADPH + H+ (R04445, EC 1.2.1.88). Catalysed by 1-pyrroline-5-carboxylate dehydrogenase: pruA.
  Peptide => L-Proline. Peptide + H2O <=> L-Proline + Peptide (R00135, EC 3.4.11.5). Catalysed by proline iminopeptidase: pip (P8A20_15470).

Name of this pathway: Arginine and proline metabolism - Streptomyces glycanivorans
KEGG pathway sgly00330
Class: Metabolism > Amino acid metabolism

[Modules complete in this genome]
  Proline biosynthesis, glutamate => proline (M00015)
  Proline metabolism (M00972)
